Target: Slc43a2
Organism: Mus musculus (translated from human by orthology)
Evidence: text mining, prediction, high-throughput screens or automatic expansion of pathway diagrams; not curated as such by hand
Identifier: Q8CGA3
Protein name: Large neutral amino acids transporter small subunit 4

Text-mined or predicted regulation:
1. Transcription factors without a cited paper, each regulates transcription of Slc43a2: Arid3a, Bach1, Bhlhe40, Crem, E2f6, Elf1, Hbp1, Maz, Mbd1, Pax5, Rfx5, Rxra, Zbtb7a, Zeb1, Zhx1, Zhx2, Znf207 [ReMap, DoRothEA confidence D]; Cebpa, Ctcf, Egr1, Fos, Foxa1, Gata2, Gata3, Hnf4a, Stat1, Tfap2c [PAZAR, DoRothEA confidence D]; E2f1 [RegNetwork, TRED, DoRothEA confidence D]; E2f4 [JASPAR, PAZAR, DoRothEA confidence C]; Esr1 [HOCOMOCO, JASPAR, PAZAR, DoRothEA confidence C]